Organism: Loigolactobacillus rennini DSM 20253. Proteins placed by automatic annotation (unreviewed entries).

Sub-pathway: propanoate from L-threonine
Step 1 of 4: threonine ammonia-lyase (EC 4.3.1.19). Genes: FC24_GL000600 (A0A0R2D4Y0)
  L-threonine = 2-oxobutanoate + NH4(+) [RHEA:22108]

Pathway: L-threonine degradation via propanoate pathway (amino-acid degradation) in Loigolactobacillus rennini DSM 20253.
